Psychrobacter_glaciei_A27_bc71_testmultiplegenomes (TheMEMOLab/SalmonMicrobialGenomeAtlas_SMGA): Exchange/demand reaction
Organism: Psychrobacter glaciei
83 reactions.
The model file names no subsystems; reactions are grouped by the subsystem or pathway that their identifiers have in BiGG, VMH, KEGG or MetaCyc, so a group may be only a fragment of its pathway.

reaction | equation | compartment | EC | gene rule | PMID
DM_atp_c_ | ATP + H2O -> H+ + ADP + Phosphate | cytosol | - | - | -
Boundary reactions, extracellular space, both ways: 1,2-Diacyl-sn-glycerol (dioctadecanoyl, n-C18:0); Acetoacetate; Adenosylcobalamin; D-Alanine; L-Alanine; D-Alanyl-D-alanine; S-Adenosyl-L-methionine; L-Arginine; L-Asparagine; Arsenite; L-Aspartate; (R)-3-Hydroxybutanoate; Biotin; Butyrate (n-C4:0); Calcium; Cob(I)alamin; Cob II alamin C62H88CoN13O14P; Cadmium; Cys Gly; Choline; Chloride; CO2; Co2+; L-Carnitine; Copper; L-Cysteine; Iron (Fe3+); Folate; D-Glucose; L-Glutamine; L-Glutamate; Glycine; Glycine betaine; glycys; H+; Hydrogen; H2O; Mercury charged 2; L-Histidine; L-Isoleucine; Potassium; L-Leucine; L-Lysine; Methanol; D-Methionine; L-Methionine; L-methionine-R-sulfoxide; L-Methionine Sulfoxide; Magnesium; Manganese; Sodium; Nicotinate; Ammonium; Nickel; NMN; O2; Ornithine; Pb; L-Phenylalanine; Protoheme; Phosphate; pnto_R; Diphosphate; L-Proline; Putrescine; Pyridoxal; Riboflavin; L-Serine; Sulfate; Spermidine; Thiamin; L-Threonine; Thymine; L-Tryptophan; Thiosulfate; Tetradecanoate (n-C14:0); L-Tyrosine; Uracil; Urea; L-Valine; Zinc.
Boundary reactions, cytosol, both ways: Biomass: total.